# Galactose metabolism - Xanthomonas citri subsp. citri 306
KEGG pathway xac00052
Organism: Xanthomonas citri subsp. citri 306 (Prokaryotes > Bacteria > other Gammaproteobacteria > Xanthomonas)
The steps and any description are KEGG's general ones. This genome's genes are matched to them by orthology.
Class: Metabolism > Carbohydrate metabolism

Galactonate degradation, De Ley-Doudoroff pathway, galactonate => glycerate-3P (module M00552, complete in this genome)
1) D-Galactonate => 2-Dehydro-3-deoxy-D-galactonate. D-Galactonate <=> 2-Dehydro-3-deoxy-D-galactonate + H2O (R03033, EC 4.2.1.6). Catalysed by galactonate dehydratase: dgoA (XAC1765).
2) 2-Dehydro-3-deoxy-D-galactonate => 2-Dehydro-3-deoxy-6-phospho-D-galactonate. ATP + 2-Dehydro-3-deoxy-D-galactonate <=> ADP + 2-Dehydro-3-deoxy-6-phospho-D-galactonate (R03387, EC 2.7.1.58). Catalysed by 2-dehydro-3-deoxygalactonokinase: dgoK (XAC1763).
3) 2-Dehydro-3-deoxy-6-phospho-D-galactonate => D-Glyceraldehyde 3-phosphate. 2-Dehydro-3-deoxy-6-phospho-D-galactonate <=> Pyruvate + D-Glyceraldehyde 3-phosphate (R01064, EC 4.1.2.21). Catalysed by 2-dehydro-3-deoxyphosphogalactonate aldolase: dgoA (XAC1766).
4) D-Glyceraldehyde 3-phosphate => 3-Phospho-D-glyceroyl phosphate. D-Glyceraldehyde 3-phosphate + Orthophosphate + NAD+ <=> 3-Phospho-D-glyceroyl phosphate + NADH + H+ (R01061, EC 1.2.1.12). Catalysed by glyceraldehyde 3-phosphate dehydrogenase (phosphorylating): gapA (XAC3352).
5) 3-Phospho-D-glyceroyl phosphate => 3-Phospho-D-glycerate. ATP + 3-Phospho-D-glycerate <=> ADP + 3-Phospho-D-glyceroyl phosphate (R01512, EC 2.7.2.3). Catalysed by phosphoglycerate kinase: pgk (XAC3347).

UDP-Galf biosynthesis, UDP-Glc => UDP-Galf (module M01004, complete in this genome)
1) UDP-glucose <=> UDP-alpha-D-galactose (R00291, EC 5.1.3.2). Catalysed by UDP-glucose 4-epimerase: XAC3740.
2) UDP-alpha-D-galactose <=> UDP-alpha-D-galactofuranose (R00505, EC 5.4.99.9). Catalysed by UDP-galactopyranose mutase: rfbD (XAC3742).

Further reactions
  D-Galactose <=> alpha-D-Galactose (R10619, EC 5.1.3.3). Catalysed by aldose 1-epimerase: galM (XAC1287).
  D-Tagatose 6-phosphate <=> D-Tagatose 1,6-bisphosphate. D-Tagatose 6-phosphate + ATP <=> D-Tagatose 1,6-bisphosphate + ADP (R03236, EC 2.7.1.11). Catalysed by ATP-dependent phosphofructokinase / diphosphate-dependent phosphofructokinase: pfkA (XAC3438).
  D-Galactose => D-Galactono-1,4-lactone. D-Galactose + NAD+ <=> D-Galactono-1,4-lactone + NADH + H+ (R01094, EC 1.1.1.48). Catalysed by D-galactose 1-dehydrogenase: dgd (XAC0797).
  D-Galactose => D-Galactono-1,4-lactone. D-Galactose + NADP+ <=> D-Galactono-1,4-lactone + NADPH + H+ (R01097, EC 1.1.1.48). Catalysed by D-galactose 1-dehydrogenase: dgd.
  Lactose => alpha-D-Glucose + D-Galactose. Lactose + H2O <=> alpha-D-Glucose + D-Galactose (R01678, EC 3.2.1.23). Catalysed by beta-galactosidase: bga (XAC1308), XAC4250, lacZ (XAC0708).
  alpha-D-Glucose <=> alpha-D-Glucose 6-phosphate. ATP + alpha-D-Glucose <=> ADP + alpha-D-Glucose 6-phosphate (R01786, EC 2.7.1.2). Catalysed by glucokinase: glk (XAC2070), glk (XAC3120), glk (XAC3070).
  Galactan => D-Galactose. Galactan + H2O <=> D-Galactose + Galactan (R01105, EC 3.2.1.23). Catalysed by beta-galactosidase: bga, XAC4250, lacZ; beta-galactosidase: bga (XAC3084), bga (XAC3078).
  Sucrose => D-Glucose + D-Fructose. Sucrose + H2O <=> D-Fructose + D-Glucose (R00801, EC 3.2.1.20). Catalysed by alpha-glucosidase: aglA (XAC2602), aglA (XAC2599), susB (XAC3313).
  D-Glucose 1-phosphate <=> UDP-glucose. UTP + D-Glucose 1-phosphate <=> Diphosphate + UDP-glucose (R00289, EC 2.7.7.9). Catalysed by UTP--glucose-1-phosphate uridylyltransferase: galU (XAC2292).
  D-Glucose 1-phosphate <=> alpha-D-Glucose 6-phosphate (R00959, EC 5.4.2.2). Catalysed by phosphomannomutase / phosphoglucomutase: xanA (XAC3579), algC (XAC3912).

Compounds on the reference map, across all species
UDP-glucose; D-Glucose; UDP-alpha-D-galactose; D-Fructose 6-phosphate; Sucrose; D-Fructose; D-Glucose 1-phosphate; Glycerone phosphate; Glycerol; D-Glyceraldehyde 3-phosphate; D-Galactose; myo-Inositol; D-Mannose; Lactose; alpha-D-Glucose; alpha-D-Galactose 1-phosphate; Raffinose; D-Glyceraldehyde; alpha-D-Glucose 6-phosphate; D-Sorbitol; D-Tagatose; D-Galactonate; alpha-D-Galactose; D-Tagatose 6-phosphate; D-Galactose 6-phosphate; N-Acetyl-D-galactosamine; 2-Dehydro-3-deoxy-D-galactonate; alpha-D-Galactosyl-(1->3)-1D-myo-inositol; 2-Dehydro-3-deoxy-6-phospho-D-galactonate; Stachyose; Galactitol; D-Galactosamine; D-Galactono-1,5-lactone; D-Galactono-1,4-lactone; UDP-alpha-D-galactofuranose; D-Tagatose 1,6-bisphosphate; Lactose 6'-phosphate; Melibiitol; Epimelibiose; 3-beta-D-Galactosyl-sn-glycerol; Melibiose; D-Gal alpha 1->6D-Gal alpha 1->6D-Glucose; Galactan; Galactitol 1-phosphate; N-Acetyl-D-galactosamine 6-phosphate; D-Galactosamine 6-phosphate

Modules complete in this genome
  Galactonate degradation, De Ley-Doudoroff pathway, galactonate => glycerate-3P (M00552)
  UDP-Galf biosynthesis, UDP-Glc => UDP-Galf (M01004)

Related pathways
  Glycolysis / Gluconeogenesis; Pentose phosphate pathway; Pentose and glucuronate interconversions; Fructose and mannose metabolism; Amino sugar and nucleotide sugar metabolism
